NFKBIA, NFKB1, RELA complex

Organism: Mus musculus

Reactions it takes part in
NFKBIA, NFKB1, RELA complex => NFKB1,RELA complex + NFKBIA with phosphate

Regulation
Protein kinase C complex activates (+) NFKBIA, NFKB1, RELA complex
NFKBIA, NFKB1, RELA complex activates (+) NF-kappa-B inhibitor alpha
NFKBIA, NFKB1, RELA complex activates (+) NFKB1,RELA complex
I-kappa-B kinase (IKK) complex activates (+) NFKBIA, NFKB1, RELA complex
NFKBIA, NFKB1, RELA complex activates (+) NFKBIA with phosphate
Inhibitor of nuclear factor kappa-B kinase activates (+) NFKBIA, NFKB1, RELA complex

Subunits
Nuclear factor NF-kappa-B p105 subunit (Nfkb1, UniProt Q8C712). NF-kappa-B is a pleiotropic transcription factor present in almost all cell types and is the endpoint of a series of signal transduction events that are initiated by a vast array of stimuli related to many biological processes such as inflammation, immunity, differentiation, cell growth, tumorigenesis and apoptosis. NF-kappa-B is a homo- or heterodimeric complex formed by the Rel-like domain-containing proteins RELA/p65, RELB, NFKB1/p105, NFKB1/p50, REL and NFKB2/p52 and the heterodimeric p65-p50 complex appears to be most abundant one. The dimers bind at kappa-B sites in the DNA of their target genes and the individual dimers have distinct preferences for different kappa-B sites that they can bind with distinguishable affinity and specificity. Different dimer combinations act as transcriptional activators or repressors, respectively. NF-kappa-B is controlled by various mechanisms of post-translational modification and subcellular compartmentalization as well as by interactions with other cofactors or corepressors. NF-kappa-B complexes are held in the cytoplasm in an inactive state complexed with members of the NF-kappa-B inhibitor (I-kappa-B) family. In a conventional activation pathway, I-kappa-B is phosphorylated by I-kappa-B kinases (IKKs) in response to different activators, subsequently degraded thus liberating the active NF-kappa-B complex which translocates to the nucleus. NF-kappa-B heterodimeric p65-p50 and RelB-p50 complexes are transcriptional activators. The NF-kappa-B p50-p50 homodimer is a transcriptional repressor, but can act as a transcriptional activator when associated with BCL3. NFKB1 appears to have dual functions such as cytoplasmic retention of attached NF-kappa-B proteins by p105 and generation of p50 by a cotranslational processing. The proteasome-mediated process ensures the production of both p50 and p105 and preserves their independent function, although processing of NFKB1/p105 also appears to occur post-translationally. p50 binds to the kappa-B consensus sequence 5'-GGRNNYYCC-3', located in the enhancer region of genes involved in immune response and acute phase reactions. Plays a role in the regulation of apoptosis. Isoform 5, isoform 6 and isoform 7 act as inhibitors of transactivation of p50 NF-kappa-B subunit, probably by sequestering it in the cytoplasm. Isoform 3 (p98) (but not p84 or p105) acts as a transactivator of NF-kappa-B-regulated gene expression. In a complex with MAP3K8, NFKB1/p105 represses MAP3K8-induced MAPK signaling; active MAP3K8 is released by proteasome-dependent degradation of NFKB1/p105.
Transcription factor p65 (Rela, UniProt Q62025). NF-kappa-B is a pleiotropic transcription factor present in almost all cell types and is the endpoint of a series of signal transduction events that are initiated by a vast array of stimuli related to many biological processes such as inflammation, immunity, differentiation, cell growth, tumorigenesis and apoptosis. NF-kappa-B is a homo- or heterodimeric complex formed by the Rel-like domain-containing proteins RELA/p65, RELB, NFKB1/p105, NFKB1/p50, REL and NFKB2/p52 and the heterodimeric p65-p50 complex appears to be most abundant one. The dimers bind at kappa-B sites in the DNA of their target genes and the individual dimers have distinct preferences for different kappa-B sites that they can bind with distinguishable affinity and specificity. Different dimer combinations act as transcriptional activators or repressors, respectively. NF-kappa-B is controlled by various mechanisms of post-translational modification and subcellular compartmentalization as well as by interactions with other cofactors or corepressors. NF-kappa-B complexes are held in the cytoplasm in an inactive state complexed with members of the NF-kappa-B inhibitor (I-kappa-B) family. In a conventional activation pathway, I-kappa-B is phosphorylated by I-kappa-B kinases (IKKs) in response to different activators, subsequently degraded thus liberating the active NF-kappa-B complex which translocates to the nucleus. NF-kappa-B heterodimeric p65-p50 and p65-c-Rel complexes are transcriptional activators. The NF-kappa-B p65-p65 complex appears to be involved in invasin-mediated activation of IL-8 expression (By similarity). The inhibitory effect of I-kappa-B upon NF-kappa-B the cytoplasm is exerted primarily through the interaction with p65. p65 shows a weak DNA-binding site which could contribute directly to DNA binding in the NF-kappa-B complex. Associates with chromatin at the NF-kappa-B promoter region via association with DDX1. Essential for cytokine gene expression in T-cells (By similarity).
NF-kappa-B inhibitor alpha (Nfkbia, UniProt Q80ZX5). Inhibits the activity of dimeric NF-kappa-B/REL complexes by trapping REL dimers in the cytoplasm through masking of their nuclear localization signals. On cellular stimulation by immune and proinflammatory responses, becomes phosphorylated promoting ubiquitination and degradation, enabling the dimeric RELA to translocate to the nucleus and activate transcription.